Organism: Thermobrachium celere DSM 8682. Proteins placed by automatic annotation (unreviewed entries).

Sub-pathway: carbamoyl phosphate from L-arginine
Step 1 of 2: arginine deiminase (EC 3.5.3.6). Genes: arcA (TCEL_01308, R7RMW6)
  L-arginine + H2O = L-citrulline + NH4(+) [RHEA:19597]

Pathway: L-arginine degradation via ADI pathway (amino-acid degradation) in Thermobrachium celere DSM 8682.
